L-histidine degradation into L-glutamate in Fusarium tricinctum

Class: Amino-acid degradation. Proteins placed by automatic annotation (unreviewed entries).

Sub-pathway: N-formimidoyl-L-glutamate from L-histidine
Step 1 of 3: histidine ammonia-lyase (EC 4.3.1.3). Genes: BKA59DRAFT_397604 (A0A8K0WCB4)
  L-histidine = trans-urocanate + NH4(+) [RHEA:21232]
